A KEGG organism pathway
Organism: Sphingomonas sp. KC8 (Prokaryotes > Bacteria > Alphaproteobacteria > Sphingomonas)
Projected from a reference pathway through KEGG orthologs, so not all of it need apply to this organism.

Reaction sequence 1:
1) 5-Phospho-alpha-D-ribose 1-diphosphate <=> 1-(5-Phospho-D-ribosyl)-ATP. 1-(5-Phospho-D-ribosyl)-ATP + Diphosphate <=> ATP + 5-Phospho-alpha-D-ribose 1-diphosphate (R01071, EC 2.4.2.17). Catalysed by ATP phosphoribosyltransferase: KC8_09290; ATP phosphoribosyltransferase regulatory subunit: KC8_18690.
2) 1-(5-Phospho-D-ribosyl)-ATP => Phosphoribosyl-AMP. 1-(5-Phospho-D-ribosyl)-ATP + H2O <=> Phosphoribosyl-AMP + Diphosphate (R04035, EC 3.6.1.31). Catalysed by phosphoribosyl-ATP pyrophosphohydrolase: KC8_14265.
3) Phosphoribosyl-AMP => 5-(5-Phospho-D-ribosylaminoformimino)-1-(5-phosphoribosyl)-imidazole-4-carboxamide. Phosphoribosyl-AMP + H2O <=> 5-(5-Phospho-D-ribosylaminoformimino)-1-(5-phosphoribosyl)-imidazole-4-carboxamide (R04037, EC 3.5.4.19). Catalysed by phosphoribosyl-AMP cyclohydrolase: KC8_18365.
4) 5-(5-Phospho-D-ribosylaminoformimino)-1-(5-phosphoribosyl)-imidazole-4-carboxamide <=> N-(5'-Phospho-D-1'-ribulosylformimino)-5-amino-1-(5''-phospho-D-ribosyl)-4-imidazolecarboxamide (R04640, EC 5.3.1.16). Catalysed by phosphoribosylformimino-5-aminoimidazole carboxamide ribotide isomerase: KC8_14255.
5) N-(5'-Phospho-D-1'-ribulosylformimino)-5-amino-1-(5''-phospho-D-ribosyl)-4-imidazolecarboxamide => D-erythro-1-(Imidazol-4-yl)glycerol 3-phosphate. N-(5'-Phospho-D-1'-ribulosylformimino)-5-amino-1-(5''-phospho-D-ribosyl)-4-imidazolecarboxamide + L-Glutamine <=> D-erythro-1-(Imidazol-4-yl)glycerol 3-phosphate + 1-(5'-Phosphoribosyl)-5-amino-4-imidazolecarboxamide + L-Glutamate (R04558, EC 4.3.2.10). Catalysed by imidazole glycerol-phosphate synthase subunit HisF: KC8_14260; imidazole glycerol-phosphate synthase subunit HisH: KC8_14250.
6) D-erythro-1-(Imidazol-4-yl)glycerol 3-phosphate => 3-(Imidazol-4-yl)-2-oxopropyl phosphate. D-erythro-1-(Imidazol-4-yl)glycerol 3-phosphate <=> 3-(Imidazol-4-yl)-2-oxopropyl phosphate + H2O (R03457, EC 4.2.1.19). Catalysed by imidazoleglycerol-phosphate dehydratase: KC8_14245.
7) 3-(Imidazol-4-yl)-2-oxopropyl phosphate <=> L-Histidinol phosphate. L-Histidinol phosphate + 2-Oxoglutarate <=> 3-(Imidazol-4-yl)-2-oxopropyl phosphate + L-Glutamate (R03243, EC 2.6.1.9). Catalysed by histidinol-phosphate aminotransferase: KC8_14285.
8) L-Histidinol phosphate => L-Histidinol. L-Histidinol phosphate + H2O <=> L-Histidinol + Orthophosphate (R03013, EC 3.1.3.15). Catalysed by histidinol-phosphatase: KC8_12960.
9) L-Histidinol => L-Histidinal. L-Histidinol + NAD+ <=> L-Histidinal + NADH + H+ (R03012, EC 1.1.1.23). Catalysed by histidinol dehydrogenase: KC8_09295.
10) L-Histidinal => L-Histidine. L-Histidinal + H2O + NAD+ <=> L-Histidine + NADH + H+ (R01163, EC 1.1.1.23). Catalysed by histidinol dehydrogenase: KC8_09295.

Reaction sequence 2:
1) L-Histidine => Urocanate. L-Histidine <=> Urocanate + Ammonia (R01168, EC 4.3.1.3). Catalysed by histidine ammonia-lyase: KC8_03295.
2) Urocanate => 4-Imidazolone-5-propanoate. 4-Imidazolone-5-propanoate <=> Urocanate + H2O (R02914, EC 4.2.1.49). Catalysed by urocanate hydratase: KC8_03305.
3) 4-Imidazolone-5-propanoate => N-Formimino-L-glutamate. 4-Imidazolone-5-propanoate + H2O <=> N-Formimino-L-glutamate (R02288, EC 3.5.2.7). Catalysed by imidazolonepropionase: KC8_03290.
4) N-Formimino-L-glutamate => N-Formyl-L-glutamate. N-Formimino-L-glutamate + H2O <=> N-Formyl-L-glutamate + Ammonia (R02286, EC 3.5.3.13). Catalysed by formimidoylglutamate deiminase: KC8_03285.
5) N-Formyl-L-glutamate => L-Glutamate. N-Formyl-L-glutamate + H2O <=> Formate + L-Glutamate (R00525, EC 3.5.1.68). Catalysed by N-formylglutamate deformylase: KC8_03300.

Further reactions:
L-Glutamate + L-Cysteine => gamma-L-Glutamyl-L-cysteine. ATP + L-Glutamate + L-Cysteine <=> ADP + Orthophosphate + gamma-L-Glutamyl-L-cysteine (R00894, EC 6.3.2.2). Catalysed by glutamate---cysteine ligase: KC8_15025.
Imidazole-4-acetaldehyde => Imidazole-4-acetate. Imidazole-4-acetaldehyde + NAD+ + H2O <=> Imidazole-4-acetate + NADH + H+ (R04065, EC 1.2.1.3). Catalysed by aldehyde dehydrogenase (NAD+): KC8_02880, KC8_06440, KC8_19870.

Compounds on the reference map, across all species:
L-Glutamate; 2-Oxoglutarate; L-Aspartate; 5-Phospho-alpha-D-ribose 1-diphosphate; L-Histidine; Carnosine; Histamine; N-Formimino-L-glutamate; Urocanate; L-Histidinol; N-Formyl-L-aspartate; N-Formyl-L-glutamate; L-Histidinol phosphate; N(pi)-Methyl-L-histidine; beta-Alanyl-N(pi)-methyl-L-histidine; 3-(Imidazol-4-yl)-2-oxopropyl phosphate; L-Histidinal; 1-(5-Phospho-D-ribosyl)-ATP; Phosphoribosyl-AMP; Imidazole-4-acetate; Imidazol-5-yl-pyruvate; N-Formimino-L-aspartate; 4-Imidazolone-5-propanoate; 1-(5-Phosphoribosyl)imidazole-4-acetate; D-erythro-1-(Imidazol-4-yl)glycerol 3-phosphate; 1-(5'-Phosphoribosyl)-5-amino-4-imidazolecarboxamide; 5-(5-Phospho-D-ribosylaminoformimino)-1-(5-phosphoribosyl)-imidazole-4-carboxamide; N-(5'-Phospho-D-1'-ribulosylformimino)-5-amino-1-(5''-phospho-D-ribosyl)-4-imidazolecarboxamide; N-Methylhistamine; Imidazole-4-acetaldehyde; (1-Ribosylimidazole)-4-acetate; 4-Imidazolone-5-acetate; 4-(beta-Acetylaminoethyl)imidazole; Hydantoin-5-propionate; Imidazole lactate; Ergothioneine; Thiourocanic acid; 4-Oxoglutaramate; Hercynine; Methylimidazole acetaldehyde; Methylimidazoleacetic acid; N-Carbamyl-L-glutamate; Isoglutamine; Formylisoglutamine; Dihydrourocanate; S-(Hercyn-2-yl)-L-cysteine S-oxide; gamma-L-Glutamyl-S-(hercyn-2-yl)-L-cysteine S-oxide

Name of this pathway: Histidine metabolism - Sphingomonas sp. KC8
KEGG pathway spkc00340
Class: Metabolism > Amino acid metabolism

Modules complete in this genome:
Histidine biosynthesis, PRPP => histidine (M00026)
Histidine degradation, histidine => N-formiminoglutamate => glutamate (M00045)

Related pathways:
Pentose phosphate pathway; Purine metabolism; Alanine, aspartate and glutamate metabolism
